Organism: Avicennia marina
Source: MapMan bin assignment (PLAZA 5.0)

Cysteine oxidase (9):
MSTRG.6786, MSTRG.19357, MSTRG.4501, MSTRG.5929, MSTRG.15484, MSTRG.3222, MSTRG.15088, MSTRG.23956, MSTRG.3318

Transferase (1):
MSTRG.213

Nt-glutamine amidase (1):
MSTRG.6429

Nt-asparagine amidase (1):
MSTRG.17063

MapMan bin: Protein homeostasis > ubiquitin-proteasome system > N-degron pathways > Arg/N-degron pathway > N-terminal modification
Identifier: 19.2.1.2.1
Parent bin: Protein homeostasis > ubiquitin-proteasome system > N-degron pathways > Arg/N-degron pathway
Child terms with annotated genes: Protein homeostasis > ubiquitin-proteasome system > N-degron pathways > Arg/N-degron pathway > N-terminal modification > cysteine oxidase (PCO) (9); Protein homeostasis > ubiquitin-proteasome system > N-degron pathways > Arg/N-degron pathway > N-terminal modification > arginyl-tRNA-protein transferase (ATE) (1); Protein homeostasis > ubiquitin-proteasome system > N-degron pathways > Arg/N-degron pathway > N-terminal modification > Nt-glutamine amidase (NTAQ) (1); Protein homeostasis > ubiquitin-proteasome system > N-degron pathways > Arg/N-degron pathway > N-terminal modification > Nt-asparagine amidase (NTAN) (1)
